Regulon: Rsa1.0_01094.1_g00010.1 targets
Species: Raphanus sativus
Database: PlantRegMap
Method: promoter motif matches that lie in conserved elements or pass the FunTFBS conservation filter

Targets with a functional binding site (FunTFBS) (25):
Rsa1.0_00002.1_g00078.1, Rsa1.0_00034.1_g00017.1, Rsa1.0_00040.1_g00012.1, Rsa1.0_00067.1_g00002.1, Rsa1.0_00069.1_g00025.1, Rsa1.0_00087.1_g00027.1, Rsa1.0_00091.1_g00011.1, Rsa1.0_00100.1_g00040.1, Rsa1.0_00123.1_g00037.1, Rsa1.0_00165.1_g00005.1, Rsa1.0_00224.1_g00013.1, Rsa1.0_00269.1_g00014.1, Rsa1.0_00329.1_g00001.1, Rsa1.0_00414.1_g00012.1, Rsa1.0_00422.1_g00008.1, Rsa1.0_00425.1_g00025.1, Rsa1.0_00622.1_g00004.1, Rsa1.0_01345.1_g00001.1, Rsa1.0_01345.1_g00002.1, Rsa1.0_01975.1_g00001.1, Rsa1.0_02089.1_g00009.1, Rsa1.0_02273.1_g00003.1, Rsa1.0_02294.1_g00007.1, Rsa1.0_03015.1_g00001.1, Rsa1.0_03634.1_g00009.1

Targets with a motif in a conserved element (73):
Rsa1.0_01329.1_g00004.1, Rsa1.0_00101.1_g00025.1, Rsa1.0_00505.1_g00011.1, Rsa1.0_03810.1_g00001.1, Rsa1.0_02400.1_g00008.1, Rsa1.0_00293.1_g00004.1, Rsa1.0_00093.1_g00003.1, Rsa1.0_01260.1_g00003.1, Rsa1.0_00128.1_g00042.1, Rsa1.0_00697.1_g00003.1, Rsa1.0_03365.1_g00001.1, Rsa1.0_00472.1_g00010.1, Rsa1.0_00119.1_g00012.1, Rsa1.0_01118.1_g00010.1, Rsa1.0_06546.1_g00001.1, Rsa1.0_00977.1_g00020.1, Rsa1.0_00128.1_g00010.1, Rsa1.0_02299.1_g00006.1, Rsa1.0_01329.1_g00003.1, Rsa1.0_01155.1_g00005.1, Rsa1.0_00102.1_g00003.1, Rsa1.0_02876.1_g00006.1, Rsa1.0_01938.1_g00008.1, Rsa1.0_01763.1_g00004.1, Rsa1.0_00470.1_g00006.1,
Rsa1.0_00407.1_g00010.1, Rsa1.0_03912.1_g00006.1, Rsa1.0_04481.1_g00001.1, Rsa1.0_00393.1_g00008.1, Rsa1.0_00628.1_g00015.1, Rsa1.0_02233.1_g00005.1, Rsa1.0_01201.1_g00002.1, Rsa1.0_04833.1_g00003.1, Rsa1.0_06571.1_g00001.1, Rsa1.0_00101.1_g00026.1, Rsa1.0_02707.1_g00002.1, Rsa1.0_05122.1_g00001.1, Rsa1.0_00777.1_g00006.1, Rsa1.0_00437.1_g00016.1, Rsa1.0_01248.1_g00009.1, Rsa1.0_00593.1_g00021.1, Rsa1.0_00128.1_g00011.1, Rsa1.0_00243.1_g00020.1, Rsa1.0_00285.1_g00008.1, Rsa1.0_00681.1_g00001.1, Rsa1.0_01652.1_g00005.1, Rsa1.0_00199.1_g00035.1, Rsa1.0_00401.1_g00007.1, Rsa1.0_00047.1_g00002.1, Rsa1.0_00246.1_g00004.1,
Rsa1.0_00223.1_g00007.1, Rsa1.0_02923.1_g00004.1, Rsa1.0_00662.1_g00010.1, Rsa1.0_01763.1_g00005.1, Rsa1.0_06900.1_g00001.1, Rsa1.0_01685.1_g00007.1, Rsa1.0_01847.1_g00001.1, Rsa1.0_00260.1_g00001.1, Rsa1.0_00378.1_g00004.1, Rsa1.0_01519.1_g00005.1, Rsa1.0_00556.1_g00016.1, Rsa1.0_03810.1_g00002.1, Rsa1.0_00056.1_g00035.1, Rsa1.0_00248.1_g00004.1, Rsa1.0_00060.1_g00049.1, Rsa1.0_03535.1_g00002.1, Rsa1.0_00059.1_g00027.1, Rsa1.0_01556.1_g00002.1, Rsa1.0_00286.1_g00007.1, Rsa1.0_00892.1_g00008.1, Rsa1.0_04593.1_g00004.1, Rsa1.0_00318.1_g00003.1, Rsa1.0_00318.1_g00002.1
